Pentose phosphate pathway in Enterobacter quasiroggenkampii
Subsystem of 2497436.3 (emmamglass/ProbioticsAndWomensHealth), a genome-scale metabolic model of Enterobacter quasiroggenkampii. It holds 24 reactions and 47 genes.
The model file names no subsystems; reactions are grouped by the subsystem or pathway that their identifiers have in BiGG, VMH, KEGG or MetaCyc, so a group may be only a fragment of its pathway.
Identifiers like hma:pNG7073 are KEGG genes, often of other species, which seem to stand in for this genome's matching genes.

1. D-glucose:ubiquinone oxidoreductase, EC 1.1.5.2
   Q + ALPHA-D-GLUCOSE <=> Gluconolactone + QH2  (cytosol)
   Genes: hma:pNG7073 or ern:BFV67_03680

2. beta-D-Glucose:NADP+ 1-oxoreductase, EC 1.1.1.119, 1.1.1.47
   NADP + beta-D-Glucose <=> NADPH + H+ + Gluconolactone  (cytosol)
   Genes: ttr:Tter_2119

3. beta-D-Glucose:NAD+ 1-oxoreductase, EC 1.1.1.118, 1.1.1.47
   NAD + beta-D-Glucose <=> NADH + H+ + Gluconolactone  (cytosol)
   Genes: ttr:Tter_2119

4. ATP:2-dehydro-3-deoxy-D-gluconate 6-phosphotransferase, EC 2.7.1.45
   2-keto-3-deoxygluconate + ATP <=> 2-Dehydro-3-deoxy-D-galactonate 6-phosphate + ADP + H+  (cytosol)
   Genes: lni:CWR52_13825 or ern:BFV67_00865 or pse:NH8B_4087

5. Ribokinase, EC 2.7.1.15
   D-Ribose + ATP <=> ribose-5-phosphate + ADP + H+  (cytosol)
   Genes: efe:EFER_0074 or dzc:W909_18640 or pseh:XF36_05340 or lni:CWR52_12690 or rah:Rahaq_3574 or sera:Ser39006_001455 or mbj:KQ51_01759 or rle:pRL120009 or lne:FZC33_09500 or pvg:CRN77_11395

6. 5-phosphoribose isomerase, EC 5.3.1.6
   ribose-5-phosphate <=> D-Ribulose5-phosphate  (cytosol)
   Genes: hor:Hore_17930 or pcay:FRD00_24375 or ekb:BFV64_19090

7. Erythrose-4-Phosphate Epimerase, EC 5.1.3.1
   D-Ribulose5-phosphate <=> D-Xylulose5-phosphate  (cytosol)
   Genes: enc:ECL_04748

8. Transketolase, EC 2.2.1.1
   alpha-D-Ribose 5-phosphate + D-Xylulose5-phosphate <=> Sedoheptulose7-phosphate + Glyceraldehyde3-phosphate  (cytosol)
   Genes: ern:BFV67_15395 or lni:CWR52_19490 or lni:CWR52_18855 or apv:Apar_0129 or lni:CWR52_16575

9. D-Fructose 6-phosphate:D-glyceraldehyde-3-phosphate glycolaldehyde transferase, EC 2.2.1.1
   D-Xylulose5-phosphate + D-Erythrose4-phosphate <=> Glyceraldehyde3-phosphate + 6-O-phosphonato-beta-D-fructofuranose  (cytosol)
   Genes: ern:BFV67_15395 or lni:CWR52_19490 or lni:CWR52_18855 or apv:Apar_0129 or lni:CWR52_16575

10. 2-Dehydro-3-Deoxy-D-Gluconate-6-Phosphate D-Glyceraldehyde-3-Phosphate-Lyase, EC 4.1.2.-, 4.1.2.14
   2-Keto-3-deoxy-6-phosphogluconate <=> Pyruvate + Glyceraldehyde3-phosphate  (cytosol)
   Genes: str:Sterm_3865 or ecls:LI67_012345

11. Transaldolase, EC 2.2.1.2
   Glyceraldehyde3-phosphate + Sedoheptulose7-phosphate <=> D-fructose-6-phosphate + D-Erythrose4-phosphate  (cytosol)
   Genes: lni:CWR52_18860 or cthm:CFE_0318 or eau:DI57_15225

12. 2-Deoxy-D-Ribose-5-Phosphate Acetaldehyde-Lyase (D-Glyceraldehyde-3-Phosphate-Forming), EC 4.1.2.4
   deoxyribose-5-phosphate <=> Acetaldehyde + Glyceraldehyde3-phosphate  (cytosol)
   Genes: tid:Thein_0176 or lni:CWR52_09035

13. Phosphogluconate Dehydrogenase (Decarboxylating), EC 1.1.1.351, 1.1.1.44
   6-Phospho-D-gluconate + NADP <=> NADPH + CO2 + D-Ribulose5-phosphate  (cytosol)
   Genes: snu:SPNA45_01674 or ern:BFV67_14115 or mkr:MKOR_00050

14. 5-phosphoribose pyrophosphorylase, EC 2.7.6.1
   ATP + ribose-5-phosphate <=> AMP + H+ + PRPP  (cytosol)
   Genes: enc:ECL_01593

15. ATP:ribose-1,5-bisphosphate phosphotransferase, EC 2.7.4.23
   Ribose 1,5-bisphosphate + ATP + H+ <=> ADP + PRPP  (cytosol)
   Genes: ecls:LI67_002685

16. 6-phosphoglucose dehydrogenase, EC 1.1.1.49
   NADP + beta-D-Glucose 6-phosphate <=> 6-phospho-D-glucono-1-5-lactone + NADPH + H+  (cytosol)
   Genes: eau:DI57_05565

17. 6-Phosphogluconolactonase, EC 3.1.1.31
   H2O + 6-phospho-D-glucono-1-5-lactone <=> H+ + 6-Phospho-D-gluconate  (cytosol)
   Genes: lni:CWR52_05640 or lni:CWR52_09840

18. 6-Phospho-D-gluconate hydro-lyase(2-dehydro-3-deoxy-6-phospho-D-gluconate-forming), EC 4.2.1.12
   6-Phospho-D-gluconate => H2O + 2-Dehydro-3-deoxy-D-galactonate 6-phosphate  (cytosol)
   Genes: lni:CWR52_21535

19. Gluconokinase, EC 2.7.1.12
   GLCN + ATP <=> ADP + H+ + 6-Phospho-D-gluconate  (cytosol)
   Genes: eau:DI57_17080

20. Phosphoglucomutase, EC 5.4.2.2, 5.4.2.7
   Ribose 1-phosphate <=> alpha-D-Ribose 5-phosphate  (cytosol)
   Genes: salx:SALLE_v1c03860 or ecln:ECNIH4_16170 or ecln:ECNIH4_19640

21. D-Gluconate:Nadp+ 2-Oxidoreductase, EC 1.1.1.215
   NADP + GLCN <=> 2-Dehydro-D-gluconate + NADPH + H+  (cytosol)
   Genes: lni:CWR52_11630

22. ATP:(R)-glycerate 2-phosphotransferase, EC 2.7.1.-, 2.7.1.165, 2.7.1.31
   ATP + Glycerate <=> ADP + H+ + 2-Phospho-D-glycerate  (cytosol)
   Genes: ecls:LI67_019135

23. 2-Deoxy-D-ribose 1-phosphate 1,5-phosphomutase, EC 5.4.2.7
   deoxyribose-1-phosphate <=> deoxyribose-5-phosphate  (cytosol)
   Genes: ecln:ECNIH4_19640

24. Deoxyribokinase, EC 2.7.1.15
   deoxyribose-5-phosphate + ADP + H+ <=> Thyminose + ATP  (cytosol)
   Genes: efe:EFER_0074 or dzc:W909_18640 or pseh:XF36_05340 or lni:CWR52_12690 or rah:Rahaq_3574 or sera:Ser39006_001455 or mbj:KQ51_01759 or rle:pRL120009 or lne:FZC33_09500 or pvg:CRN77_11395